One subsystem of AGORA2 Lactobacillus parabuchneri FAM21829, a genome-scale metabolic model of Lactobacillus parabuchneri FAM21829, version 2.01: 68 reactions and 24 genes.
Reactions are grouped by the subsystem they have in other AGORA2 strains.

reaction | equation | compartment | EC | gene rule | PMID
CDP-glycerol polyglycerophosphate glycerophosphotransferase | N-Acetyl-beta-D-mannosaminyl-1,4-N-acetyl-D- glucosaminyldiphosphoundecaprenol + 45 CDPglycerol ⇌ 45 CMP + 45 H+ + Prenol-45n teichoic acid | cytoplasm | - | FAM21829_RS11180 and unknown gene | -
D-alanine-polyphosphoribitol ligase | 45 D-alanine + 45 ATP + Prenol-45n teichoic acid → 45 AMP + 45 H2O + 45 Diphosphate + Prenol-45n teichoic acid-alanine substituted | cytoplasm | - | FAM21829_RS03570 and FAM21829_RS03560 and FAM21829_RS03555 and FAM21829_RS03565 | -
Teichoic acid D-alanine substituted export | Peptidoglycan polymer (n-1 subunits) + Prenol-45n teichoic acid-alanine substituted ⇌ glycerol teichoic acid (n=45), linked, D-ala substituted + Undecaprenyl phosphate | cytoplasm | - | FAM21829_RS11185 and FAM21829_RS09410 | -
UDP-N-acetylglucosamine:undecaprenylphosphate N-acetylglucosamine -1-phosphate transferase | UDP-N-acetyl-alpha-D-glucosamine(2-) + Undecaprenyl phosphate → UMP + Undecaprenyl diphospho N-acetyl-glucosamine | cytoplasm | 2.7.8.33 | FAM21829_RS09100 | -
Minor teichoic acid synthesis (n=30) | H2O + 30 UDP-N-acetyl-D-galactosamine(2-) + 30 UDPglucose ⇌ minor teichoic acid (acetylgalactosamine glucose phosphate, n=30) + 30 UDP + 30 UMP | cytoplasm | - | - | -
phospho-N-acetylmuramoyl-pentapeptide-transferase (gamma-glutamate) | UDP-N-acetylmuramoyl-L-alanyl-gamma-D-glutamyl-L-lysyl-D-alanyl-D-alanine + Undecaprenyl phosphate → Undecaprenyl-diphospho-N-acetylmuramoyl-L-alanyl-gamma-D-glutamyl-L-lysyl-D-alanyl-D-alanine + UMP | cytoplasm | 2.7.8.13 | FAM21829_RS04755 or FAM21829_RS00440 | -
UDP-N-acetylglucosamine-N-acetylmuramyl-(pentapeptide)pyrophosphoryl-undecaprenol N-acetylglucosamine transferase | Undecaprenyl-diphospho-N-acetylmuramoyl-L-alanyl-gamma-D-glutamyl-L-lysyl-D-alanyl-D-alanine + UDP-N-acetyl-alpha-D-glucosamine(2-) → H+ + Undecaprenyl-diphospho-N-acetylmuramoyl-(N-acetylglucosamine)-L-alanyl-gamma-D-glutamyl-L-lysyl-D-alanyl-D-alanine + UDP | cytoplasm | 2.4.1.227 | FAM21829_RS00430 | -
glutamine synthetase (uaaGgla) | ATP + Ammonium + Undecaprenyl-diphospho-N-acetylmuramoyl-(N-acetylglucosamine)-L-alanyl-gamma-D-glutamyl-L-lysyl-D-alanyl-D-alanine → ADP + H+ + phosphate + Undecaprenyl-diphospho-N-acetylmuramoyl-(N-acetylglucosamine)-L-alanyl-D-isoglutaminyl-L-lysyl-D-alanyl-D-alanine | cytoplasm | 6.3.1.2 | FAM21829_RS10420 | -
phospho-N-acetylmuramoyl-pentapeptide-transferase (meso-2,6-diaminopimelate) | Undecaprenyl phosphate + UDP-N-acetylmuramoyl-L-alanyl-D-glutamyl-meso-2,6-diaminopimeloyl-D-alanyl-D-alanine → Undecaprenyl-diphospho-N-acetylmuramoyl-L-alanyl-D-glutamyl-meso-2,6-diaminopimeloyl-D-alanyl-D-alanine + UMP | cytoplasm | 2.7.8.13 | FAM21829_RS00440 or FAM21829_RS04755 | -
UDP-N-acetylglucosamine-N-acetylmuramyl-(pentapeptide)pyrophosphoryl-undecaprenol N-acetylglucosamine transferase | UDP-N-acetyl-alpha-D-glucosamine(2-) + Undecaprenyl-diphospho-N-acetylmuramoyl-L-alanyl-D-glutamyl-meso-2,6-diaminopimeloyl-D-alanyl-D-alanine → H+ + Undecaprenyl-diphospho-N-acetylmuramoyl-(N-acetylglucosamine)-L-ala-D-glu-meso-2,6-diaminopimeloyl-D-ala-D-ala + UDP | cytoplasm | 2.4.1.227 | FAM21829_RS00430 | -
glutamine synthetase (uaagmda) | ATP + Ammonium + Undecaprenyl-diphospho-N-acetylmuramoyl-(N-acetylglucosamine)-L-ala-D-glu-meso-2,6-diaminopimeloyl-D-ala-D-ala → ADP + H+ + phosphate + Undecaprenyl-diphospho-N-acetylmuramoyl-(N-acetylglucosamine)-L-alanyl-D-glutaminyl-meso-2,6-diaminopimeloyl-D-alanyl-D-alanine | cytoplasm | 6.3.1.2 | FAM21829_RS10420 | -
Peptidoglycan subunit synthesis | Peptidoglycan polymer (n-1 subunits) + H+ + Undecaprenyl-diphospho-N-acetylmuramoyl-(N-acetylglucosamine)-L-ala-D-glu-meso-2,6-diaminopimeloyl-D-ala-D-ala → Peptidoglycan polymer (n subunits) + CO2 + Undecaprenyl diphosphate | cytoplasm | - | FAM21829_RS10845 | -
undecaprenyl-diphosphatase | H2O + Undecaprenyl diphosphate → H+ + phosphate + Undecaprenyl phosphate | cytoplasm | 3.6.1.27 | FAM21829_RS04500 | -
Teichoic acid glucose substituted export | Peptidoglycan polymer (n-1 subunits) + Prenol-45n teichoic acid-glucose substituted ⇌ glycerol teichoic acid (n=45), linked, glucose substituted + Undecaprenyl phosphate | cytoplasm | - | FAM21829_RS11185 and FAM21829_RS09410 | -
Teichoic acid unsubstituted export | Peptidoglycan polymer (n-1 subunits) + Prenol-45n teichoic acid ⇌ glycerol teichoic acid (n=45), linked, unsubstituted + Undecaprenyl phosphate | cytoplasm | - | FAM21829_RS11185 and FAM21829_RS09410 | -
Polyglycerol-phosphate alpha-glucosyltransferase | Prenol-45n teichoic acid + 45 UDPglucose ⇌ 45 H+ + Prenol-45n teichoic acid-glucose substituted + 45 UDP | cytoplasm | - | FAM21829_RS02535 or FAM21829_RS05200 | -
glucosamine-1-phosphate N-acetyltransferase | Acetyl-CoA + D-Glucosamine 1-phosphate → N-Acetyl-D-glucosamine 1-phosphate + CoA + H+ | cytoplasm | 2.3.1.157 | FAM21829_RS08025 and FAM21829_RS08025 | -
glutamine synthetase (uaaAgld) | ATP + Ammonium + Undecaprenyl-diphospho-N-acetylmuramoyl-(N-acetylglucosamine)-L-alanyl-D-glutamyl-L-lysyl-D-alanyl-D-alanine → ADP + H+ + phosphate + Undecaprenyl-diphospho-N-acetylmuramoyl-(N-acetylglucosamine)-L-alanyl-D-glutaminyl-L-lysyl-D-alanyl-D-alanine | cytoplasm | 6.3.1.2 | FAM21829_RS10420 | -
Hexadecanoyl(palmitoyl)-glycerol-3-phosphate O-acyltransferase | Glycerol 3-phosphate + fa6coa,Iso-C16:0 CoA Isohexadecanoyl-CoA ⇌ 1-hexadecanoyl-sn-glycerol 3-phosphate + CoA | cytoplasm | - | FAM21829_RS10680 and FAM21829_RS10600 | -
isoheptadecanoyl-UDP-glucosyltransferase (monoglucosyl) | 1,2-Diisoheptadecanoyl-sn-glycerol + UDPglucose ⇌ H+ + Monoglucosyl-1,2 diisoheptadecanoylglycerol + UDP | cytoplasm | - | - | -
isoheptadecanoyl-UDP-glucosyltransferase (diglucosyl) | Monoglucosyl-1,2 diisoheptadecanoylglycerol + UDPglucose ⇌ Diglucosyl-1,2 diisoheptadecanoylglycerol + H+ + UDP | cytoplasm | - | - | -
isoheptadecanoyl-lipoteichoic acid synthesis (n=24), linked, unsubstituted | 24 CDPglycerol + Diglucosyl-1,2 diisoheptadecanoylglycerol ⇌ 24 CMP + 24 H+ + Isoheptadecanoyllipoteichoic acid (n=24), linked, unsubstituted | cytoplasm | 2.7.8.12 | FAM21829_RS11180 | -
Isoheptadecanoyl-lipoteichoic acid synthesis n=24 linked glucose substituted | Isoheptadecanoyllipoteichoic acid (n=24), linked, unsubstituted + 24 UDPglucose ⇌ 24 H+ + Isoheptadecanoyllipoteichoic acid (n=24), linked, glucose substituted + 24 UDP | cytoplasm | - | FAM21829_RS05200 or FAM21829_RS02535 | -
Isoheptadecanoyl-lipoteichoic acid synthesis n=24 unlinked D-alanine substituted | 24 D-alanine + 24 ATP + Isoheptadecanoyllipoteichoic acid (n=24), linked, unsubstituted → 24 AMP + 24 H2O + Isoheptadecanoyllipoteichoic acid (n=24), linked, D-alanine substituted + 24 Diphosphate | cytoplasm | - | FAM21829_RS03555 | -
isoheptadecanoyl-lipoteichoic acid synthesis (n=24), linked, N-acetylglucosamine substituted | Isoheptadecanoyllipoteichoic acid (n=24), linked, unsubstituted + 24 UDP-N-acetyl-alpha-D-glucosamine(2-) ⇌ 24 H+ + Isoheptadecanoyllipoteichoic acid (n=24), linked, N-acetyl-D-glucosamine + 24 UDP | cytoplasm | 2.7.8.- | FAM21829_RS09100 | -
phosphoglucosamine mutase | D-Glucosamine 1-phosphate ⇌ D-Glucosamine 6-phosphate | cytoplasm | 5.4.2.10 | FAM21829_RS09390 | -
Stearoyl-glycerol-3-phosphate O-acyltransferase | Glycerol 3-phosphate + Stearoyl-CoA (n-C18:0CoA) → 1-octadecanoyl-sn-glycerol 3-phosphate + CoA | cytoplasm | - | FAM21829_RS10600 and FAM21829_RS10680 | -
Stearoyl-UDP-glucosyltransferase monoglucosyl | 1,2-Diacyl-sn-glycerol (dioctadecanoyl, n-C18:0) + UDPglucose → H+ + Monoglucosyl-1,2 distearoylglycerol + UDP | cytoplasm | - | - | -
Stearoyl-UDP-glucosyltransferase diglucosyl | Monoglucosyl-1,2 distearoylglycerol + UDPglucose → Diglucosyl-1,2 distearoylglycerol + H+ + UDP | cytoplasm | - | - | -
stearoyl-lipoteichoic acid synthesis (n=24), linked, unsubstituted | 24 CDPglycerol + Diglucosyl-1,2 distearoylglycerol ⇌ 24 CMP + 24 H+ + Stearoyllipoteichoic acid (n=24), linked, unsubstituted | cytoplasm | 2.7.8.12 | FAM21829_RS11180 | -
Stearoyl-lipoteichoic acsd synthesis n=24 linked glucose substituted | Stearoyllipoteichoic acid (n=24), linked, unsubstituted + 24 UDPglucose ⇌ 24 H+ + Stearoyllipoteichoic acid (n=24), linked, glucose substituted + 24 UDP | cytoplasm | - | FAM21829_RS02535 or FAM21829_RS05200 | -
Stearoyl-lipoteichoic acid synthesis n=24 unlinked D-alanine substituted | 24 D-alanine + 24 ATP + Stearoyllipoteichoic acid (n=24), linked, unsubstituted → 24 AMP + 24 H2O + 24 Diphosphate + Stearoyllipoteichoic acid (n=24), linked, D-alanine substituted | cytoplasm | - | FAM21829_RS03555 | -
stearoyl-lipoteichoic acid synthesis (n=24), linked, N-acetylglucosamine substituted | Stearoyllipoteichoic acid (n=24), linked, unsubstituted + 24 UDP-N-acetyl-alpha-D-glucosamine(2-) ⇌ 24 H+ + Stearoyllipoteichoic acid (n=24), linked, N-acetyl-D-glucosamine + 24 UDP | cytoplasm | 2.7.8.- | FAM21829_RS09100 | -
Tetradecanoyl-CoA(myristoyl)-glycerol-3-phosphate O-acyltransferase | Glycerol 3-phosphate + Tetradecanoyl-CoA (n-C14:0CoA) ⇌ 1-tetradecanoyl-sn-glycerol 3-phosphate + CoA | cytoplasm | - | FAM21829_RS10680 and FAM21829_RS10600 | -
myristoyl-lipoteichoic acid synthesis (n=24), linked, unsubstituted | 24 CDPglycerol + Diglucosyl-1,2 dimyristoylglycerol ⇌ 24 CMP + 24 H+ + Myristoyllipoteichoic acid (n=24), linked, unsubstituted | cytoplasm | 2.7.8.12 | FAM21829_RS11180 | -
Myristoyl-lipoteichoic acid synthesis n=24 linked glucose substituted | Myristoyllipoteichoic acid (n=24), linked, unsubstituted + 24 UDPglucose ⇌ 24 H+ + Myristoyllipoteichoic acid (n=24), linked, glucose substituted + 24 UDP | cytoplasm | - | FAM21829_RS05200 or FAM21829_RS02535 | -
Myristoyl-lipoteichoic acid synthesis n=24 unlinked D-alanine substituted | 24 D-alanine + 24 ATP + Myristoyllipoteichoic acid (n=24), linked, unsubstituted → 24 AMP + 24 H2O + Myristoyllipoteichoic acid (n=24), linked, D-alanine substituted + 24 Diphosphate | cytoplasm | - | FAM21829_RS03555 | -
myristoyl-lipoteichoic acid synthesis (n=24), linked, N-acetylglucosamine substituted | Myristoyllipoteichoic acid (n=24), linked, unsubstituted + 24 UDP-N-acetyl-alpha-D-glucosamine(2-) ⇌ 24 H+ + Myristoyllipoteichoic acid (n=24), linked, N-acetyl-D-glucosamine + 24 UDP | cytoplasm | 2.7.8.- | FAM21829_RS09100 | -
palmitoyl-lipoteichoic acid synthesis (n=24), linked, unsubstituted | 24 CDPglycerol + Diglucosyl-1,2 dipalmitoylglycerol ⇌ 24 CMP + 24 H+ + Palmitoyllipoteichoic acid (n=24), linked, unsubstituted | cytoplasm | 2.7.8.12 | FAM21829_RS11180 | -
Palmitoyl-lipoteichoic acid synthesis n=24 linked glucose substituted | Palmitoyllipoteichoic acid (n=24), linked, unsubstituted + 24 UDPglucose ⇌ 24 H+ + Palmitoyllipoteichoic acid (n=24), linked, glucose substituted + 24 UDP | cytoplasm | - | FAM21829_RS02535 or FAM21829_RS05200 | -
Palmitoyl-lipoteichoic acid synthesis n=24 unlinked D-alanine substituted | 24 D-alanine + 24 ATP + Palmitoyllipoteichoic acid (n=24), linked, unsubstituted → 24 AMP + 24 H2O + Palmitoyllipoteichoic acid (n=24), linked, D-alanine substituted + 24 Diphosphate | cytoplasm | - | FAM21829_RS03555 | -
palmitoyl-lipoteichoic acid synthesis (n=24), linked, N-acetylglucosamine substituted | Palmitoyllipoteichoic acid (n=24), linked, unsubstituted + 24 UDP-N-acetyl-alpha-D-glucosamine(2-) ⇌ 24 H+ + Palmitoyllipoteichoic acid (n=24), linked, N-acetyl-D-glucosamine + 24 UDP | cytoplasm | 2.7.8.- | FAM21829_RS09100 | -
anteisopentadecanoyl-lipoteichoic acid synthesis (n=24), linked, unsubstituted | 24 CDPglycerol + Diglucosyl-1,2 dianteisopentadecanoylglycerol ⇌ Anteisopentadecanoyllipoteichoic acid (n=24), linked, unsubstituted + 24 CMP + 24 H+ | cytoplasm | 2.7.8.12 | FAM21829_RS11180 | -
Anteisopentadecanoyl-lipoteichoic acid synthesis n=24 linked glucose substituted | Anteisopentadecanoyllipoteichoic acid (n=24), linked, unsubstituted + 24 UDPglucose ⇌ Anteisopentadecanoyllipoteichoic acid (n=24), linked, glucose substituted + 24 H+ + 24 UDP | cytoplasm | - | FAM21829_RS02535 or FAM21829_RS05200 | -
Anteisopentadecanoyl-lipoteichoic acid synthesis n=24 unlinked D-alanine substituted | Anteisopentadecanoyllipoteichoic acid (n=24), linked, unsubstituted + 24 D-alanine + 24 ATP → Anteisopentadecanoyllipoteichoic acid (n=24), linked, D-alanine substituted + 24 AMP + 24 H2O + 24 Diphosphate | cytoplasm | - | FAM21829_RS03555 | -
anteisopentadecanoyl-lipoteichoic acid synthesis (n=24), linked, N-acetylglucosamine substituted | Anteisopentadecanoyllipoteichoic acid (n=24), linked, unsubstituted + 24 UDP-N-acetyl-alpha-D-glucosamine(2-) ⇌ Anteisopentadecanoyllipoteichoic acid (n=24), linked, N-acetyl-D-glucosamine + 24 H+ + 24 UDP | cytoplasm | 2.7.8.- | FAM21829_RS09100 | -
anteisoheptadecanoyl-lipoteichoic acid synthesis (n=24), linked, unsubstituted | 24 CDPglycerol + Diglucosyl-1,2 dianteisoheptadecanoylglycerol ⇌ Anteisoheptadecanoyllipoteichoic acid (n=24), linked, unsubstituted + 24 CMP + 24 H+ | cytoplasm | 2.7.8.12 | FAM21829_RS11180 | -
Anteisoheptadecanoyl-lipoteichoic acid synthesis n=24 linked glucose substituted | Anteisoheptadecanoyllipoteichoic acid (n=24), linked, unsubstituted + 24 UDPglucose ⇌ Anteisoheptadecanoyllipoteichoic acid (n=24), linked, glucose substituted + 24 H+ + 24 UDP | cytoplasm | - | FAM21829_RS02535 or FAM21829_RS05200 | -
Anteisoheptadecanoyl-lipoteichoic acid synthesis n=24 unlinked D-alanine substituted | Anteisoheptadecanoyllipoteichoic acid (n=24), linked, unsubstituted + 24 D-alanine + 24 ATP → Anteisoheptadecanoyllipoteichoic acid (n=24), linked, D-alanine substituted + 24 AMP + 24 H2O + 24 Diphosphate | cytoplasm | - | FAM21829_RS03555 | -
anteisoheptadecanoyl-lipoteichoic acid synthesis (n=24), linked, N-acetylglucosamine substituted | Anteisoheptadecanoyllipoteichoic acid (n=24), linked, unsubstituted + 24 UDP-N-acetyl-alpha-D-glucosamine(2-) ⇌ Anteisoheptadecanoyllipoteichoic acid (n=24), linked, N-acetyl-D-glucosamine + 24 H+ + 24 UDP | cytoplasm | 2.7.8.- | FAM21829_RS09100 | -
isotetradecanoyl-lipoteichoic acid synthesis (n=24), linked, unsubstituted | 24 CDPglycerol + Diglucosyl-1,2 diisotetradecanoylglycerol ⇌ 24 CMP + 24 H+ + Isotetradecanoyllipoteichoic acid (n=24), linked, unsubstituted | cytoplasm | 2.7.8.12 | FAM21829_RS11180 | -
Isotetradecanoyl-lipoteichoic acid synthesis n=24 linked glucose substituted | Isotetradecanoyllipoteichoic acid (n=24), linked, unsubstituted + 24 UDPglucose ⇌ 24 H+ + Isotetradecanoyllipoteichoic acid (n=24), linked, glucose substituted + 24 UDP | cytoplasm | - | FAM21829_RS02535 or FAM21829_RS05200 | -
Isotetradecanoyl-lipoteichoic acid synthesis n=24 unlinked D-alanine substituted | 24 D-alanine + 24 ATP + Isotetradecanoyllipoteichoic acid (n=24), linked, unsubstituted → 24 AMP + 24 H2O + Isotetradecanoyllipoteichoic acid (n=24), linked, D-alanine substituted + 24 Diphosphate | cytoplasm | - | FAM21829_RS03555 | -
isotetradecanoyl-lipoteichoic acid synthesis (n=24), linked, N-acetylglucosamine substituted | Isotetradecanoyllipoteichoic acid (n=24), linked, unsubstituted + 24 UDP-N-acetyl-alpha-D-glucosamine(2-) ⇌ 24 H+ + Isotetradecanoyllipoteichoic acid (n=24), linked, N-acetyl-D-glucosamine + 24 UDP | cytoplasm | 2.7.8.- | FAM21829_RS09100 | -
isopentadecanoyl-lipoteichoic acid synthesis (n=24), linked, unsubstituted | 24 CDPglycerol + Diglucosyl-1,2 diisopentadecanoylglycerol ⇌ 24 CMP + 24 H+ + Isopentadecanoyllipoteichoic acid (n=24), linked, unsubstituted | cytoplasm | 2.7.8.12 | FAM21829_RS11180 | -
Isopentadecanoyl-lipoteichoic acid synthesis n=24 linked glucose substituted | Isopentadecanoyllipoteichoic acid (n=24), linked, unsubstituted + 24 UDPglucose ⇌ 24 H+ + Isopentadecanoyllipoteichoic acid (n=24), linked, glucose substituted + 24 UDP | cytoplasm | - | FAM21829_RS05200 or FAM21829_RS02535 | -
Isopentadecanoyl-lipoteichoic acid synthesis n=24 unlinked D-alanine substituted | 24 D-alanine + 24 ATP + Isopentadecanoyllipoteichoic acid (n=24), linked, unsubstituted → 24 AMP + 24 H2O + Isopentadecanoyllipoteichoic acid (n=24), linked, D-alanine substituted + 24 Diphosphate | cytoplasm | - | FAM21829_RS03555 | -
isopentadecanoyl-lipoteichoic acid synthesis (n=24), linked, N-acetylglucosamine substituted | Isopentadecanoyllipoteichoic acid (n=24), linked, unsubstituted + 24 UDP-N-acetyl-alpha-D-glucosamine(2-) ⇌ 24 H+ + Isopentadecanoyllipoteichoic acid (n=24), linked, N-acetyl-D-glucosamine + 24 UDP | cytoplasm | 2.7.8.- | FAM21829_RS09100 | -
isohexadecanoyl-lipoteichoic acid synthesis (n=24), linked, unsubstituted | 24 CDPglycerol + Diglucosyl-1,2 diisohexadecanoylglycerol ⇌ 24 CMP + 24 H+ + Isohexadecanoyllipoteichoic acid (n=24), linked, unsubstituted | cytoplasm | 2.7.8.12 | FAM21829_RS11180 | -
Isohexadecanoyl-lipoteichoic acid synthesis n=24 linked glucose substituted | Isohexadecanoyllipoteichoic acid (n=24), linked, unsubstituted + 24 UDPglucose ⇌ 24 H+ + Isohexadecanoyllipoteichoic acid (n=24), linked, glucose substituted + 24 UDP | cytoplasm | - | FAM21829_RS02535 or FAM21829_RS05200 | -
Isohexadecanoyl-lipoteichoic acid synthesis n=24 unlinked D-alanine substituted | 24 D-alanine + 24 ATP + Isohexadecanoyllipoteichoic acid (n=24), linked, unsubstituted → 24 AMP + 24 H2O + Isohexadecanoyllipoteichoic acid (n=24), linked, D-alanine substituted + 24 Diphosphate | cytoplasm | - | FAM21829_RS03555 | -
isohexadecanoyl-lipoteichoic acid synthesis (n=24), linked, N-acetylglucosamine substituted | Isohexadecanoyllipoteichoic acid (n=24), linked, unsubstituted + 24 UDP-N-acetyl-alpha-D-glucosamine(2-) ⇌ 24 H+ + Isohexadecanoyllipoteichoic acid (n=24), linked, N-acetyl-D-glucosamine + 24 UDP | cytoplasm | 2.7.8.- | FAM21829_RS09100 | -
UDP-N-acetylenolpyruvoylglucosamine reductase | H+ + NADPH + UDP-N-acetyl-3-O-(1-carboxyvinyl)-D-glucosamine → NADP+ + UDP-N-acetylmuramate | cytoplasm | 1.1.1.158 | FAM21829_RS09360 | -
UDP-N-acetylmuramoyl-L-alanine synthetase | L-alanine + ATP + UDP-N-acetylmuramate → ADP + H+ + phosphate + UDP-N-acetylmuramoyl-L-alanine | cytoplasm | 6.3.2.8 | FAM21829_RS10170 | -
UDP-N-acetylmuramoyl-L-alanyl-D-glutamate synthetase | ATP + D-Glutamate + UDP-N-acetylmuramoyl-L-alanine → ADP + H+ + phosphate + UDP-N-acetylmuramoyl-L-alanyl-D-glutamate | cytoplasm | 6.3.2.9 | FAM21829_RS00435 | -
UDP-N-acetylmuramoyl-L-alanyl-D-glutamyl-meso-2,6-diaminopimelate synthetase | meso-2,6-Diaminoheptanedioate + ATP + UDP-N-acetylmuramoyl-L-alanyl-D-glutamate → ADP + H+ + phosphate + UDP-N-acetylmuramoyl-L-alanyl-D-gamma-glutamyl-meso-2,6-diaminopimelate | cytoplasm | 6.3.2.13 | - | -
UDP-N-acetylmuramoyl-L-alanyl-D-glutamyl-meso-2,6-diaminopimeloyl-D-alanyl-D-alanine synthetase | D-Alanyl-D-alanine + ATP + UDP-N-acetylmuramoyl-L-alanyl-D-gamma-glutamyl-meso-2,6-diaminopimelate → ADP + H+ + phosphate + UDP-N-acetylmuramoyl-L-alanyl-D-glutamyl-meso-2,6-diaminopimeloyl-D-alanyl-D-alanine | cytoplasm | 6.3.2.15 | - | -
Undecaprenyl diphosphate synthase | Farnesyl diphosphate + 8 Isopentenyl diphosphate → 8 Diphosphate + Undecaprenyl diphosphate | cytoplasm | 2.5.1.31 | FAM21829_RS11340 | -

Genes: FAM21829_RS09100, FAM21829_RS03570, FAM21829_RS03560, FAM21829_RS03555, FAM21829_RS03565, FAM21829_RS11180, FAM21829_RS08025, FAM21829_RS10420, FAM21829_RS10680, FAM21829_RS10600, FAM21829_RS04755, FAM21829_RS00440, FAM21829_RS10845, FAM21829_RS09390, FAM21829_RS02535, FAM21829_RS05200, FAM21829_RS11185, FAM21829_RS09410, FAM21829_RS00430, FAM21829_RS00435, FAM21829_RS10170, FAM21829_RS09360, FAM21829_RS04500, FAM21829_RS11340

Subsystem: Cell wall biosynthesis